Regulon: Traes_2AL_E5A9615E2 targets (part 3 of 14)
Species: Triticum aestivum
Database: PlantRegMap

Genes with the motif in their promoter, continued:
TRAES3BF084700050CFD_g, Traes_4AS_58DE58B001, Traes_3AS_26C0BDFE4, Traes_5AL_D98C7CE92, Traes_2BS_7C5E4A8F7, Traes_6DS_60FD782AC, Traes_2AL_DAC81C113, Traes_4DL_7A38599FD, Traes_7DL_3CA55A18E, Traes_4BL_D24E19232, Traes_3AS_BF0A360A1, Traes_2BS_075F12813, Traes_5BL_3672E06B3, Traes_2BL_CA9AD042B, Traes_2BS_02A1D8B64, Traes_1BS_BF71914E7, Traes_5DL_5AC9B1908, Traes_5BL_299B9E6A7, Traes_4AL_9E07A9119, Traes_4AL_AB3C62E5A, Traes_4AS_319E8321D, Traes_5BL_3CDAF60EF, Traes_5BS_9AD74E09C, Traes_5DL_191C18950, TRAES3BF088400010CFD_g,
Traes_2BL_173580E45, Traes_5DS_CE25AFF05, TRAES3BF020500010CFD_g, EPlTAEG00000008610, Traes_4BL_EB96605ED, Traes_5DL_7698BE19A, Traes_6DL_B84C51AE6, Traes_6AL_7321534EC, Traes_1DL_DFE1721E0, Traes_4DL_8ED725A6C, Traes_6DS_7D3BEF6A9, Traes_5DL_D9D7F1B87, Traes_4DL_FBB37069E, Traes_5BS_2B910113E, Traes_4DS_9268B46A7, Traes_5DS_E4259DEC1, Traes_5BL_3708D914A, Traes_2BL_9A2BFD5E3, Traes_2DL_0A96AAC5B, Traes_2AL_1E92837D8, Traes_1BS_DBA7A1040, Traes_5AL_39083C9FA, Traes_5BL_67973C9D9, Traes_1BS_EE02563ED, Traes_2DS_58A206074,
Traes_4BL_ED7853AD9, Traes_4AL_1E9C37327, Traes_5AS_1CDAE592C, Traes_2AL_3F1A87585, TRAES3BF130100040CFD_g, Traes_2AS_62891E9D0, Traes_3DS_CBE46365A, TRAES3BF272500020CFD_g, Traes_4AS_352D6953E, Traes_4DS_CD3A1E1DD, Traes_4BS_9765C2234, TRAES3BF077200020CFD_g, Traes_5DS_3470B5005, Traes_2AS_8CD0CD129, Traes_6AS_9E0AC7844, Traes_1BS_0F6319D01, TRAES3BF111700150CFD_g, Traes_7BS_F3B39F1B8, Traes_2AL_0D5516974, Traes_5DL_8001F96F8, Traes_2DS_0EC259E4B, Traes_4BS_9F545FE00, Traes_5DL_39AEA46BF, Traes_1AL_C92A0FB3A, Traes_2BS_7ADFD4E86,
Traes_6AL_147B3DC64, Traes_1AL_A66798759, TRAES3BF042500020CFD_g, Traes_1BS_B61F8895C, Traes_7DS_D01D2D541, Traes_7AL_625C36B07, Traes_4DL_D5982E5C6, Traes_2BS_FB8DAAE10, Traes_5BS_81D0B22AE, Traes_4DL_F9C8E490E, TRAES3BF118400050CFD_g, Traes_2AL_00D44BA34, Traes_5DS_1BC343313, Traes_4AL_BF03B5E09, TRAES3BF024700100CFD_g, Traes_4AS_EBCEE40E9, Traes_1AL_765B8D887, Traes_5DL_9380AD9CE, Traes_2DL_F63D0FE00, Traes_4AL_1737A3D97, Traes_4AS_D5F8B2031, Traes_6BS_4DA724E79, Traes_4AL_F6BAD1FED, Traes_7DS_5A5420706, Traes_5DL_F5762F8E0,
Traes_4AL_F415BFF34, Traes_4BL_D9101E13F, Traes_5DL_3C9AAAE2D, Traes_2AL_79FAAA6E1, Traes_7DS_5B1210681, TRAES3BF054900050CFD_g, Traes_5BL_5B1D93E6D, Traes_2BL_76FAB7AED, Traes_3DS_AEE27C6BB, Traes_5BS_405EEB4F9, Traes_2AL_673CA8FB2, TRAES3BF039800050CFD_g, TRAES3BF021900090CFD_g, Traes_6DL_4C7745713, Traes_5DL_43FC1B296, Traes_1DL_47D4F60E6, Traes_7BL_FC4603734, Traes_7DL_717D95117, Traes_2BL_4618D6246, TRAES3BF023500070CFD_g, Traes_2AS_E7FED0F00, TRAES3BF091100140CFD_g, Traes_5BL_A849245D2, Traes_1AS_92A698B19, Traes_7DL_CB2751EB7,
TRAES3BF093600220CFD_g, Traes_3AL_0BFE1ACE7, Traes_6DL_156191BA0, Traes_4AL_B68D646B2, Traes_1BL_5EDEAEC1C, Traes_1DL_99AB15AB1, Traes_2AL_D57BC54C9, TRAES3BF105800030CFD_g, EPlTAEG00000005025, Traes_7AL_ACA11BE00, Traes_4DL_9AA965B92, TRAES3BF044100090CFD_g, Traes_2BS_DF4ACC801, TRAES3BF155100030CFD_g, Traes_2AL_771E5F392, Traes_7DS_10BB80F63, Traes_5DL_D1308CFAD, Traes_5DS_EAB7B205B, Traes_2BL_69847FCA6, Traes_4BL_439640B19, Traes_7AS_515610AE1, Traes_4BS_F8306A9EE, Traes_4DS_51F51A043, TRAES3BF058700080CFD_g, Traes_6AS_359D82457,
TRAES3BF090600010CFD_g, TRAES3BF110600010CFD_g, Traes_4AL_00E0A8E92, Traes_4DL_79894F67E, Traes_6AL_4666D9237, Traes_2BL_D586E33CB, Traes_5AL_6229FA837, Traes_3AS_F72693457, EPlTAEG00000009216, TRAES3BF182000010CFD_g, Traes_6AS_FC984D57D, Traes_4DS_28FE68AB6, Traes_2BS_EBCD10293, TRAES3BF052400030CFD_g, Traes_1AL_4575D8E0B, Traes_5DL_A6F262275, TRAES3BF117200050CFD_g, Traes_1DS_571BDA15D, TRAES3BF046600020CFD_g, Traes_4AS_2035C95B5, Traes_5BL_954AF3C5D, Traes_4BL_FF651AB7D, Traes_7DL_5B4982EE3, Traes_4DL_0A4481BE1, Traes_2BL_339DA54CB1,
Traes_4BS_A971C000D, Traes_2BL_E57C6876A, Traes_2DS_CE7A57AB0, Traes_5DS_208E36880, Traes_6DL_C5EB69AAD, Traes_6AL_27614BB52, Traes_4DS_D5D87D5E7, TRAES3BF116200180CFD_g, TRAES3BF117100110CFD_g, TRAES3BF108600010CFD_g, Traes_3DS_D93005A86, TRAES3BF033000040CFD_g, TRAES3BF105300050CFD_g, TRAES3BF026500020CFD_g, Traes_6DL_6BBA963FA, Traes_7DL_B0FC8A744, Traes_2BS_F8B16730A, Traes_6AS_E02218FC7, Traes_6DL_8898A7FB0, Traes_2DL_0DD946101, Traes_5BS_4AF7C9EC5, Traes_3B_8978ABEDD, TRAES3BF090100150CFD_g, Traes_2AS_2193EC16F, TRAES3BF082500070CFD_g,
Traes_6AS_FDF16F4EA, Traes_4DL_DD0565453, Traes_5BL_EAEE332DB, TRAES3BF056100010CFD_g, Traes_5BL_D88C595191, TRAES3BF044100060CFD_g, TRAES3BF067800150CFD_g, Traes_4AL_A817C78D7, TRAES3BF015100010CFD_g, Traes_5DL_7AD5789F6, Traes_6AL_31CD627F7, Traes_3AL_AFA9D1D0C, TRAES3BF044300010CFD_g, TRAES3BF081300020CFD_g, TRAES3BF077600010CFD_g, Traes_4AS_D9731933C, Traes_4DL_4BD2F30D7, TRAES3BF018100030CFD_g, Traes_7BS_7BAB586EC, Traes_2BL_429364671, Traes_5BL_78F1AF153, Traes_6AS_97A83A8F3, Traes_4AL_D8B519897, Traes_5BL_91A57CFD8, EPlTAEG00000003424,
TRAES3BF140400010CFD_g, TRAES3BF080500040CFD_g, Traes_4DL_CDDD5E13E, Traes_1BL_4B39056D7, Traes_4AS_669BAF6C7, TRAES3BF040100020CFD_g, Traes_1BS_58A88E482, Traes_1AL_2A6E78B1F, Traes_1AL_B3C4E79BC, TRAES3BF113200040CFD_TG, Traes_2BS_87944581C, TRAES3BF029400070CFD_g, Traes_7AL_662851598, Traes_5BS_64122E80D, Traes_7AS_01FC30BE1, Traes_1BS_B734EDEA7, Traes_6DS_D8750EB5A, Traes_2DS_D58C49346, Traes_5DS_918947860, Traes_6BS_71D6D5914, Traes_4DS_08BF9A0BF, Traes_7AL_37A04DC59, Traes_7AS_2BB950094, Traes_2BL_B5C354942, Traes_6AL_02A36B4FC,
Traes_1BL_F65DE7954, EPlTAEG00000007945, Traes_6AS_96DADEE3D, Traes_4AL_4379980D7, Traes_1BL_B5F230842, Traes_2AS_7967EE804, Traes_2AL_BC7774554, Traes_2DS_2D338655D, Traes_2BS_7489BD1CB, Traes_5DL_5797A124C, Traes_6DS_DF702DB91, Traes_2DL_E8537D1CE, TRAES3BF268900080CFD_g, Traes_4AL_BBCC88533, Traes_6AS_C0CDA6A86, TRAES3BF070700010CFD_g, Traes_4DS_7D5BC5926, TRAES3BF227800010CFD_g, TRAES3BF012700050CFD_g, Traes_5BL_DFD0C2417, Traes_7DL_90D6E430F, Traes_5BL_9AAEF9581, TRAES3BF044100070CFD_g, Traes_4BS_66EEBF8E9, Traes_1AL_12C7665B7,
Traes_2AL_057333D04, Traes_4BL_AC828CAFE, Traes_5DL_62A611DA9, Traes_4BL_335FA152B, Traes_5BL_643D39BE5, Traes_5BL_C81848ED7, Traes_7DS_0EDCADCB9, Traes_2DS_508DC9C66, Traes_2DS_3AB99E493, Traes_1AS_99E820D57, TRAES3BF011100060CFD_g, Traes_3AS_B523284D1, Traes_4AS_3EBE9CF13, Traes_4DL_4F62D792B, Traes_5BS_5B25D0BEB, Traes_1AL_D4732FEC0, Traes_3AS_256A57167, Traes_2AL_C70217249, Traes_2DL_0D56DEDF8, TRAES3BF156000060CFD_g, Traes_4DS_D626A2368, Traes_1DL_D2CB6B44F, Traes_2AL_027758FFE, Traes_5AL_5B357EA90, Traes_3AS_5A54F74A0,
Traes_4BL_224721BFC, Traes_4DL_F21E612FF, Traes_7BS_DBAD99848, Traes_2AL_10DA5FD50, Traes_4AL_4A1A719C8, TRAES3BF131800010CFD_g, Traes_1AL_A4AD064F9, Traes_2DL_A62853748, Traes_1DL_442AEDD57, Traes_1DS_CFB76CDD4, Traes_1DS_23F30242D, TRAES3BF025200020CFD_g, Traes_4BS_A53F8B91F, TRAES3BF024700170CFD_g, Traes_4AL_A573DF114, Traes_2BL_26727A61C, Traes_2BS_F828BA5F41, Traes_1AL_101B391E1, TRAES3BF073700160CFD_g, Traes_1AS_4A925522B, Traes_1BS_C2E3780CB, Traes_1AS_180C8DF63, Traes_7DL_3F49AF0E1, Traes_2AL_EA810D197, Traes_2BL_604FE7639,
Traes_6BS_124AE243B, Traes_6AL_2271D1991, Traes_4DL_B76536DB7, Traes_5BL_650AEB81E2, Traes_2AL_615D6E997, Traes_5BS_BD4C91D5B, Traes_2AL_8EB9C1313, TRAES3BF279600020CFD_g, Traes_6AL_E8CD2C02B, Traes_1AL_EB198861F, Traes_2BL_5D5DCD68E, Traes_3DL_847B2C783, Traes_2AL_E2999071F, Traes_5BL_4991A5929, Traes_7DL_2A7A52F15, Traes_1BL_060A2BC12, Traes_4BS_E17A35753, Traes_4AL_50BE9231B, Traes_6DL_EE21B78FE, Traes_6BL_BB004AB8B, Traes_3DL_EFA0435E1, Traes_6AL_93EC8BFB9, EPlTAEG00000005076, Traes_4AL_C8C085E081, Traes_2DS_DA770AB60,
Traes_1AL_5B1987290, Traes_7BS_C2E14D073, Traes_5DS_7C3E8B2F2, TRAES3BF086400020CFD_g, Traes_5DS_C0B23B9AC, Traes_5DL_0CE0D77011, Traes_5AL_65FC8CBE2, Traes_2BL_23A3ADF1F, Traes_1AS_4F0148D96, Traes_1BL_4DAEB4A34, Traes_7BS_6EBE7C904, Traes_5DS_12012F348, Traes_2AL_6EB73E52B, Traes_2BL_EDCA7BB08, Traes_1AL_2CB1F6DC2, Traes_7DS_FD96D9CD1, Traes_5DL_E6020ED31, Traes_5BS_D9FA09F0C, Traes_4BS_A401D7087, Traes_7DL_5C3218877, TRAES3BF083200010CFD_g, Traes_7DL_824BFE90C, Traes_4DL_87A59704D, Traes_1AL_6649489FF, TRAES3BF044000140CFD_g,
Traes_1DS_EF905F915, TRAES3BF026100090CFD_g, Traes_1DS_05BECEA65, TRAES3BF030100040CFD_g, Traes_7DL_B1472D77B, Traes_3AL_BF8266724, Traes_4DL_78106604F, Traes_3B_17E92C1EA, Traes_4BL_840A609C1, Traes_6DL_CC47E7142, Traes_2DL_77F25CE27, Traes_3AS_D6C94F9F1, Traes_6AS_0F9042D13, Traes_2BS_6A66DB243, Traes_2AL_B922855B4, Traes_4AL_CF0AB0643, Traes_5AL_7D7DEF211, Traes_4DL_9C9094BE1, Traes_6BS_B59D85BB7, TRAES3BF060500120CFD_g, Traes_2DL_7512E1BDA, Traes_5BL_3869F71D2, Traes_6AL_A0B16E0991, TRAES3BF048800080CFD_g, Traes_2DL_501BCB8B2,
TRAES3BF058200070CFD_g, Traes_7DS_587BEA50E, Traes_5AS_74D14BE25, Traes_5DL_1F5A3B117, Traes_2BS_5B8D5C3B31, Traes_5DL_CA6205A6B, Traes_4BL_A289962F6, TRAES3BF280100010CFD_g, Traes_4AS_365CB9111, TRAES3BF101100070CFD_g, TRAES3BF027700140CFD_g, Traes_1BL_E5E8D9BC9, Traes_2DL_9A1C24C0D, Traes_1DS_2E1337F52, Traes_4DL_B570167F5, Traes_4AL_925E5A9C4, Traes_4AS_6875248F8, TRAES3BF090200010CFD_TG, Traes_6AS_80E91260D, Traes_5DL_4B07965B3, TRAES3BF084400010CFD_g, Traes_7AL_AA81EE544, Traes_6BL_E184FA5D4, TRAES3BF031500010CFD_g, Traes_7DS_A4B301154,
Traes_2AL_61B7762C7, Traes_1AS_E56988F6D, Traes_7AL_4462EEC73, Traes_7AS_8AC1F55C6, Traes_7AS_E8E92285C, Traes_1DS_1EA1BE87E, Traes_6AL_03A5B7087, TRAES3BF019000020CFD_g, Traes_2DL_C33F74341, Traes_4BL_EE748D578, Traes_5DL_2FE2243C6, Traes_4AL_CC3151C70, TRAES3BF033200010CFD_g, Traes_2BS_2639B4B18, Traes_7DL_F990AAAF9, Traes_4AL_20224E98A, Traes_4DL_A30C504CF, TRAES3BF059200040CFD_g, TRAES3BF061500030CFD_g, Traes_4DS_EB9E1BBBB, Traes_6AL_BD905EEB5, Traes_1BS_325953D21, Traes_1AS_7BFBBDCE6, Traes_4BS_9A1950277, TRAES3BF030300060CFD_g,
TRAES3BF021600240CFD_g, Traes_6DL_BD6F626D5, Traes_7DL_7D9ECCAE5, Traes_2AS_D66FB2E90, Traes_2BS_88E9A3BB7, Traes_1BL_AEE5DCF32, Traes_1DS_DACA643E5, TRAES3BF055400020CFD_g, Traes_7BL_9AB6B21C7, Traes_2AL_B3C7910DC, TRAES3BF026300050CFD_g, Traes_4AL_97993EA61, TRAES3BF043700210CFD_g, Traes_2DS_964CC3D8C, Traes_5BL_43C3BDED2, TRAES3BF045500340CFD_g, Traes_2BL_72B5F389D, TRAES3BF000600020CFD_g, Traes_4BS_40C405125, Traes_4BL_DF15F7986, Traes_4AL_4697032BE1, Traes_4DS_510828BD3, Traes_5DS_922F3F6EA, Traes_2BL_1A860E27F, Traes_2DS_AFE5727A7,
Traes_5DL_DFB3C019B, TRAES3BF057900100CFD_g, Traes_4AL_F4D19AB9B, Traes_5BS_A89635EA4, Traes_5DL_4B3DD55DE, Traes_7DL_7475BCD31, Traes_2DL_21FB2D81F, Traes_6AL_6C26DE79E, Traes_2DL_CAAB534EB, Traes_6AS_2CAE778D1, Traes_4AL_8DE0CBE83, Traes_4BS_1AB10D33E, Traes_7AL_7637B6705, Traes_1DL_EDA01D0CD, TRAES3BF118100080CFD_g, Traes_7BL_F7E8408A5, Traes_4DS_EFA2D6F19, Traes_7AL_612345325, TRAES3BF113300140CFD_g, Traes_3AS_3532B7022, TRAES3BF123100010CFD_g, Traes_6AL_8CB4F1558, Traes_4AS_8A5B41C63, Traes_5BS_E240EA583, Traes_5DL_73643A42B,
TRAES3BF154700030CFD_g, Traes_6AS_F57539CCC, Traes_1BS_E5708F6AA, Traes_6AS_ADAA9BF62, Traes_1BS_B47CA2FE6, Traes_4AL_D261C146C, Traes_4AS_5E781B12B, Traes_4BL_B8AFF0CE3, Traes_1AS_85B551D28, Traes_4BL_C73920853, Traes_4DS_982F0103E, Traes_5DL_3524E357C, Traes_4BS_02DD61E38, Traes_1AL_0226AAD07, TRAES3BF087600010CFD_g, Traes_4DL_B44A73782, TRAES3BF039400080CFD_g, Traes_4BS_B03ACA63D1, Traes_2BS_39397CD03, Traes_7AS_833EEDCFF, Traes_3DL_E97B0A00E, Traes_4DL_432679512, Traes_2AL_C13CD3ECB, Traes_4DL_BE9B0E1A6, Traes_2DL_0BAAC97CC,
Traes_5BS_2C1948675, Traes_7AS_7164B14C3, Traes_2AL_2ECC27B75, Traes_1AS_605E9E162, Traes_7AS_083B62ECE, Traes_1DS_6B00100D9, Traes_2BS_661357FA7, Traes_6DS_9B68C1F2A, Traes_5AS_5DC7DC90F, Traes_5DL_204DABCBD, Traes_4BL_AF74BC98E, Traes_4AL_92E1FDAEE, Traes_1AS_C7D489C03, Traes_1DL_7C23E321A, Traes_6AS_703E0C392, Traes_6DS_C858983B7, Traes_2DL_F114B3730, Traes_5DL_07DC060D1, Traes_5DL_B14EBEE37, Traes_6DL_E8B30F862, TRAES3BF154000010CFD_g, Traes_4DL_35A4A8D9A, Traes_4AL_597C42552, Traes_5DL_2E02A59D2, Traes_2DL_622F4AD96,
Traes_5AL_0D7DDE6F7, Traes_1DS_847CB932B, TRAES3BF090100040CFD_g, Traes_4DL_BCA20D7B4, Traes_2BS_26A879F69, TRAES3BF117200070CFD_g, Traes_5BL_7F9C7D6A4, Traes_2DL_54095DA5D, Traes_4DL_C0514DDDF, TRAES3BF090800070CFD_g, TRAES3BF063800040CFD_g, TRAES3BF082400100CFD_g, Traes_7DL_F758627D6, Traes_4BS_E40B9CFCA, TRAES3BF073700080CFD_g, Traes_7DS_476B785E6, Traes_2AL_09781134C, Traes_2AS_B1F888C12, Traes_5BL_CD69D57EB, Traes_6BS_3D502C4FF, TRAES3BF026500080CFD_g, Traes_2AL_B729489CB, Traes_6AL_1FA678952, Traes_1BS_BCC3BFEBA, Traes_2AS_43F1E3236,
EPlTAEG00000008595, TRAES3BF151800020CFD_g, Traes_2AL_18913037F, Traes_1BS_388868A7B, Traes_1AL_FB35B3FDC, Traes_7DS_3F65CD448, Traes_2BS_71E63BE53, Traes_2DS_4CD4C5AAD, EPlTAEG00000004370, Traes_2DL_06C373049, Traes_5BL_60921CDDB, Traes_5DL_1D11F7E68, EPlTAEG00000002028, Traes_1AL_2D6E49CDD, Traes_7DL_613F5240E, Traes_2AL_595E2A918, TRAES3BF020500020CFD_g, Traes_2AL_9DC58DF84, Traes_2BL_A60E22001, TRAES3BF068500010CFD_g, Traes_1BS_FEE01077D, TRAES3BF012800060CFD_g, TRAES3BF010200130CFD_g, Traes_5BL_2983EE249, Traes_6AL_41117B11A,
TRAES3BF010400070CFD_g, Traes_4AS_292B92C84, Traes_2AL_CF807F3C6, Traes_3DL_610EACA9C, Traes_4BS_32FB321AE, Traes_5AS_A25DFFFE4, Traes_5BL_19748672B, Traes_2AL_4678F671E, Traes_6DL_F9179CEF0, Traes_1BS_2C06A7DD9, Traes_6BL_25AA39AE9, Traes_5DL_CF299BAA0, Traes_5BL_999585B72, Traes_5BL_3F1A389C5, Traes_6DL_DC91E760F, Traes_4BL_6C0BB25D1, Traes_5AL_624895162, Traes_1DS_B286C6A3F, Traes_5BL_4B4BEC652, Traes_6DS_86EE120E6, Traes_4DS_3ABD6962A, Traes_4DS_707E999B4, Traes_5DL_30BA5EF01, TRAES3BF024300150CFD_g, Traes_4AL_0698C0D39,
EPlTAEG00000001996, TRAES3BF078300010CFD_g, Traes_5DL_0DCFC1E75, Traes_1AL_8C60887D9, Traes_3AS_D5CE7702B, Traes_4BL_30200D1CC, TRAES3BF089000120CFD_g, Traes_4AL_3F040B2CC, Traes_4DL_0913AEE2D, Traes_2BL_B1B2125A0, TRAES3BF116200200CFD_g, TRAES3BF001500010CFD_g, Traes_5BS_5453D6DBD, Traes_4BS_246DF1F56, Traes_5DL_AD8FDEC69, Traes_3B_C4D3C6FBC, Traes_4DS_B421A098D, Traes_6AS_2FC18A5B9, Traes_1AL_1A7B215EC, Traes_5DL_9AB2A256B, Traes_4BL_C412880AE, Traes_5BL_2111E509E, Traes_2AS_9D40BC062, Traes_5BL_E6F80E0E3, TRAES3BF086400010CFD_g,
Traes_5BL_1E484F41F, Traes_1DL_EB8509EBC, Traes_4AL_C06758EF0, Traes_1BL_ECBAFB9A7, Traes_2DL_12A2C7A7A, Traes_5DL_A74ADE428, Traes_3B_22384335B, Traes_7DL_639F73B6C, Traes_2BS_B81B9AF3B, Traes_4DL_5BBB45AF3, Traes_2BS_BD56E0E91, Traes_4AL_0431FD132, Traes_7AL_0DD4C9A6C, Traes_4DS_36751E868, Traes_1BL_A3041F1651, Traes_2AL_C9A69DBA9, Traes_4DL_5E464A893, Traes_1DS_82588CE15, Traes_5BL_CB4EED072, Traes_3AS_533E73A53, Traes_4BL_111461502, Traes_1DS_E61DCDC17, Traes_4DS_FA8C5F766, Traes_1DS_ADA10061F, Traes_3DS_561941A6E,
Traes_2DL_4A416C14E, Traes_2AS_F15BD6720, Traes_6AS_EE8BA0A57, EPlTAEG00000000054, TRAES3BF074200060CFD_g, TRAES3BF103100040CFD_g, Traes_2DL_4C7EBA068, Traes_1AL_B3EAA8FF7, Traes_2AL_A22D94DE0, Traes_5DL_174AA1619, Traes_5BL_50F3C4E53, Traes_2AL_48CB2E2A7, TRAES3BF021600020CFD_g, Traes_4AL_0C11BCA5D, Traes_4AL_922EC410A, Traes_3DL_5E2342C78, Traes_5DL_7F82B2331, TRAES3BF057600100CFD_g, Traes_6BL_792759E85, Traes_1AS_004261C66, Traes_5BL_F265E1A7C1, TRAES3BF008500120CFD_g, Traes_1BL_2977DC4B6, Traes_7DL_99BD3E65A, Traes_3AS_17EAE895A,
Traes_4AL_EBC56E395, TRAES3BF009000050CFD_g, Traes_4AL_350F24589, Traes_4BS_E72254AFA, Traes_4BS_071057247, Traes_4DS_B1A4FC5AD, Traes_4DS_5A6407931, Traes_1AL_FB0C83DD9, Traes_5BL_0F2F5E9B0, Traes_5BL_EE6DFB02B, Traes_5BL_8DEFFE55A, Traes_7DL_5758C6DBF, Traes_4AS_7C2F7C4F6, Traes_2AS_A2BA027FD, Traes_4AL_17EE784F9, Traes_4AL_F642A1DD5, Traes_6DL_6055CD952, Traes_1BS_7E65F3FEA, Traes_6AS_08ADDC621, Traes_4AL_BAB6D28F8, TRAES3BF099600050CFD_g, Traes_6AL_2C03082B3, TRAES3BF041000080CFD_g, TRAES3BF060400140CFD_g, Traes_4AS_2558D388E,
Traes_1AL_78C449772, Traes_7DS_05EFC1E23, Traes_5BS_B95F39EDC, Traes_4AL_0129C8810, Traes_7AS_F7BA8C654, Traes_6AL_CE42FE85B, Traes_2AS_3C7DA2586, Traes_7AS_F6D17C029, Traes_7AS_AC1EE309F, Traes_7BL_2EA642B89, Traes_7AS_1B5210197, TRAES3BF020300060CFD_g, Traes_3AL_137E874E4, Traes_2BL_5E868851D, Traes_5BS_938D6B791, Traes_3DS_C459F4B3B, Traes_3AS_F0C8D9FAC, Traes_5BL_F171D5279, Traes_5BL_18A9BA437, Traes_5BL_AF4BDE753, Traes_4BS_46930D906, TRAES3BF153400020CFD_g, Traes_6BL_CC2EE48DB, Traes_2AL_354FA4B47, Traes_4BL_E10E27E27,
Traes_4BS_C81FF7679, Traes_2AL_51F2353EC, Traes_5DL_03A187888, Traes_2BS_310B94123, Traes_5BL_0E631C9F8, Traes_5DS_1E2DA15FA, Traes_2AL_454CA0D8A, Traes_2AS_33014A346, Traes_2BS_FCF3FE9B7, Traes_6AS_1EE66DC0D, Traes_2AS_45C985CAC, Traes_5BL_4FFD338401, Traes_6AS_B28F01D5E, Traes_2BS_CA4347B40, Traes_6AS_D0CD3E6F6, Traes_2AS_5EB59FFC0, Traes_1AL_11E21D7DA, Traes_5BS_50254EC7B, Traes_2BS_019FCAD9B, Traes_6DS_07853481B, Traes_6DL_C9D547BF6, Traes_5DS_E9687C24F, Traes_4AS_FBE6E9974, Traes_2BL_9DD547641, Traes_6AL_46B659A23,
Traes_2AS_925859C0B, Traes_2AS_BA84CB1C8, Traes_1AL_9635FFF35, Traes_1DL_79447A69B, Traes_6BL_B61FD2C2F, Traes_1DL_84DBF561A, Traes_2BL_4517FA500, Traes_5DL_9BF4A2140, Traes_5DS_97BE97AB3, Traes_3DL_325474F3D, Traes_6AS_56036F452, Traes_5AL_1A0B3BEAF, Traes_4BL_65A10E831, Traes_5BL_D440CDD87, TRAES3BF002600050CFD_g, Traes_1DL_264049256, Traes_2AL_CBE044E5F, Traes_2BS_999491428, Traes_6DL_6AEB2A3DF, Traes_2DS_3CD448070, Traes_2DS_9C45FDF49, Traes_6AL_16008D7B1, Traes_1BS_EC79D866C, Traes_1AS_8081178CD, Traes_6DS_79BC66C99,
Traes_7AL_4F3563535, Traes_3DL_F771B902A, Traes_7DS_EF5DEDD5E, Traes_2DL_AD6D720F8, Traes_4AL_6F9671F2B, Traes_1DS_346A34A43, Traes_6DL_DF6D94C4E, Traes_1AL_F1970FAAB, Traes_5AL_887144AB5, Traes_6DS_2B4DD9F90, Traes_1DL_AF382E25F, Traes_5BS_F8AEA1089, Traes_4AL_B9E73D52C, EPlTAEG00000008193, Traes_4DL_D3BCE22E7, Traes_1BL_08110C1AF, TRAES3BF046400050CFD_g, Traes_7BL_4AAF98AD4, Traes_4BL_E7A3776D6, Traes_1DS_61F99C497, Traes_1DL_4A8BEE1B9, TRAES3BF082100110CFD_g, Traes_2BL_6DC44161B, TRAES3BF144700060CFD_g, Traes_7DL_95AEE388F,
Traes_1AL_BF8F944292, Traes_3AL_DDD7627D7, Traes_4DL_A95E508A7, Traes_5DL_41A8E159A, TRAES3BF082800120CFD_g, Traes_2AL_208CBF7C1, Traes_1AS_C9592E55E, Traes_5BL_0961614CF, Traes_2BS_14B59AD19, Traes_5DL_25A5AE186, Traes_4BS_9CF0B2235, Traes_4AL_F75EDC0121, Traes_1AS_20FF2F450, Traes_6AS_126133A6E, Traes_2DL_2FA19A9C8, TRAES3BF026200070CFD_g, Traes_5DL_85A7A16F4, Traes_1AL_A6319B615, EPlTAEG00000005796, Traes_2DS_3E4E3BEFC, Traes_6DL_89E04DF8E, Traes_3DL_4ECE85DE1, Traes_2DS_C69824B98, Traes_2AS_EB2E69B43, Traes_2DS_CC7470B23,
Traes_5DL_F12AF5F51, Traes_4AS_42EF96A71, Traes_2DS_9DCB3014E, TRAES3BF117900020CFD_g, TRAES3BF007900010CFD_g, Traes_7DL_1D415A4CF, Traes_7DL_76227125D, Traes_4BL_E186EF346, Traes_3AL_194FF20FA, Traes_2DL_330051E53, TRAES3BF077300020CFD_g, Traes_5DS_F7BDEFF2D, Traes_2DL_3F7338024, Traes_5BL_B038BE0A3, TRAES3BF103000020CFD_g, Traes_2AS_FD9400CA8, Traes_6AL_0984C983E, Traes_5AL_5FF59F736, Traes_1BS_4D249391E, Traes_6DL_88259C187, Traes_7DL_88A68490B, Traes_4AL_03D0B9AAA, EPlTAEG00000005543, Traes_6BL_5754C9B55, Traes_1BS_3C7F75D5F,
Traes_2AS_E457DA21E, Traes_5BL_4E1A0FBF6, Traes_1AL_4DEEFA566, Traes_1DS_7E463CA78, Traes_6BS_7E2C8432F, Traes_6DL_41A4CE766, Traes_1BL_6E8A958A81, Traes_5BL_DF35BE5AD, Traes_5BS_3F4BB1BB4, Traes_4DS_0A7E021B3, Traes_2BS_F9F811144, Traes_7AL_6ED296411, Traes_2DS_45F92FDF3, Traes_6DL_2C3EC4BAB, Traes_6BL_0991C0FA9, Traes_2AL_8123ADD82, Traes_4BS_B03ACA63D, Traes_6BS_C0541C405, TRAES3BF052500030CFD_ncg, Traes_1AL_BD1DBD0DA, Traes_3AS_268130CA5, TRAES3BF234900010CFD_g, Traes_1AL_C551D78E5, TRAES3BF044200150CFD_g, Traes_2DL_E2ED97CFD,
Traes_2AL_23D1B3A66, Traes_7DS_E74C662D0, Traes_5DL_ECC866A4B1, Traes_2AS_3B7BE6FDC, Traes_2AL_BC34A144A, TRAES3BF082800180CFD_g, Traes_7DL_695A3E829, Traes_6AL_775D5A865, Traes_5BL_0639049591, Traes_2DL_A7ACC965B, Traes_5DL_7B1A9F025, Traes_1BS_F54A0F09C, Traes_6AL_032B203F2, Traes_1AS_EAF9A03B2, TRAES3BF041100060CFD_g, Traes_2DS_E6F8B8DE0, Traes_6BL_30EFB4704, Traes_1DS_51F0B3424, Traes_5BL_F83C809F0, Traes_1BS_CB79E251D, Traes_2AL_42B045FBC, Traes_2DS_EDECAEBE0, Traes_4DL_96C2C7CB4, Traes_6DS_CA13407A0, Traes_3AL_B66BBC78C,
Traes_7AL_3FF4A81EE, Traes_4DL_B6D9DFB9F, Traes_4BL_292381F0E, TRAES3BF117500080CFD_g, Traes_6DL_459FEB335, Traes_2AL_ADEE55F5A, Traes_2AL_55106CB06, Traes_5DL_FB19DD1BE, Traes_2AL_56F4960EB, TRAES3BF062500080CFD_g, TRAES3BF155700080CFD_g, Traes_4AS_16AEA8461, Traes_1AS_B60A6FBE1, Traes_7DS_FEB82EBA4, Traes_2AL_DA4C07116, Traes_5BL_54241D412, Traes_2AL_5873E4E3A, Traes_7BL_6BDA2FFAF, TRAES3BF018500020CFD_g, Traes_6DL_FB126FD7E, Traes_6DS_E67F522F2, TRAES3BF248400010CFD_g, Traes_2BL_984787AC0, Traes_2BL_98FD69864, Traes_3DL_7FD792470,
Traes_7DS_E2A582546, TRAES3BF031100010CFD_g, Traes_6AL_B5FCB72721, TRAES3BF091600210CFD_g, Traes_4AL_218912B49, Traes_5BL_E8D36EEA8, TRAES3BF074200010CFD_g, Traes_4BS_095DC0EB9, Traes_7AL_CC4FAE41F, Traes_4DL_F61325463, Traes_1AS_6C0EACB05, Traes_1BS_FB7D1E170, Traes_6AS_82FC3A809, Traes_4DL_32718AB6C1, Traes_4AL_067945CFA, Traes_1BL_921B59F2E, TRAES3BF089600080CFD_g, Traes_6AS_8E2D6161E, Traes_2BL_58B72BAF4, Traes_7DL_4291F9A5B, Traes_1DL_F3E016E3B, Traes_5BL_B53DA57D4, Traes_2AL_36E393772, Traes_5AL_F1AEA6A33, Traes_2DL_44D44B42B,
Traes_7DL_8DFE5AF5E, Traes_6AS_915BE7DE1, Traes_1AS_5CB1B76C7, Traes_4BL_71E848DCE, Traes_4AL_D34690DFF, Traes_1DL_1F6402C02, Traes_1AL_FC91B76B1, Traes_4DS_7A697A21D, Traes_4AS_F2525DB4F, Traes_2DL_9ECB8E709, Traes_2AL_54DE21E3F, Traes_5DL_F5BBB3008, TRAES3BF025700050CFD_g, Traes_4DL_CE62F16B1, Traes_5DL_257CA10EF, Traes_1AL_71A1E1D74, TRAES3BF133900030CFD_g, Traes_6AL_2E2598E4F, Traes_6AL_2B4A305CD, TRAES3BF091600160CFD_g, EPlTAEG00000002292, Traes_2BL_525426474, TRAES3BF090400130CFD_g, Traes_3AS_5A54F74A01, Traes_2DL_3C9A3DD05,
Traes_5DS_A788AEF9D, Traes_4AL_4918EEEF1, Traes_5BL_67F21E70A, Traes_6AL_A075C1131, Traes_5AS_34C5341E4, Traes_6AL_4870FA354, Traes_3AL_91AE60F99, Traes_7DL_CDB7B43A8, Traes_5BS_8FB0A0D95, Traes_6AS_5E45481C3, Traes_5BL_67EA82CE61, Traes_7AS_89A7A8339, Traes_4DL_74A03B3BE, Traes_6AL_FC025F73D, Traes_4BL_9BB5A2541, TRAES3BF146000020CFD_g, EPlTAEG00000000007, Traes_2DL_54C966C6E, Traes_2DS_6F88878F7, TRAES3BF012600030CFD_g, Traes_2DS_AB29E74A1, EPlTAEG00000008162, Traes_2BS_AF114B18C, Traes_4AS_AEE55FE7F, Traes_7AL_A75D5C56E,
EPlTAEG00000001131, Traes_2DL_E95A6A101, Traes_7AL_B1E569AA8, Traes_5BS_BD87F493E, Traes_4BL_30DAAFF6A, Traes_5BL_AD0B83DAC, TRAES3BF054400080CFD_g, Traes_1BS_0FB6F2DA6, Traes_5BS_89A86349E, Traes_2DL_C0FF8F111, Traes_1AL_49CB6A690, Traes_4BL_1302124FD, Traes_2BS_667E8520D, Traes_7BS_61D8EEE4A, Traes_2BL_DA592DD43, Traes_3AL_B0460F201, Traes_6AL_471D0064F, Traes_2DL_1CB10BEA7, Traes_5DL_A2F035707, TRAES3BF175800010CFD_g, Traes_2BL_428FAB7F7, Traes_6DL_D1B5EA05F, Traes_4BL_DFD8B778D, Traes_4AL_C77F4AD2A, Traes_2AL_E917722EE,
Traes_3AL_C49C38126, Traes_5BL_C1EF87955, Traes_4DL_46476B3BB, Traes_2AS_7A127A218, Traes_2BL_A8FA2D24C, EPlTAEG00000009337, Traes_2BL_0E1ACA450, Traes_2DS_17FCB8B55, Traes_1DL_E219BD119, TRAES3BF072400060CFD_g, Traes_2BS_C270C0C9F, Traes_7BL_B91111BD7, TRAES3BF072600060CFD_g, Traes_2DS_46379020A, Traes_3AL_E71F550F5, Traes_6AS_DF0C82B981, Traes_1DS_2E0DB0D9A, Traes_2DS_BD1D507B5, Traes_5DL_8ABCB84A7, Traes_2BS_82FC84B75, Traes_6AL_BD395873C, Traes_3AL_6E5C3E3E7, Traes_4BL_2152C0D11, Traes_1AL_BC49C38C1, Traes_2BL_354F33780,
Traes_1BS_3478EC7C9, TRAES3BF027700200CFD_g, Traes_3DL_45CBC5C06, Traes_7AS_34E62B4D9, Traes_1AL_7FE24229E, Traes_2DL_719D7670E, Traes_4DL_8C6108857, Traes_1AS_0A17777BA, Traes_5DL_17F643CA6, Traes_2BL_81FAC06A5, Traes_4DL_153017FFA, TRAES3BF024700080CFD_g, Traes_7DL_C22FC0677, TRAES3BF028200040CFD_g, Traes_1AL_4F69555EE, Traes_5DL_B05388270, EPlTAEG00000009293, Traes_4AS_5EEEFCF63, Traes_6DL_91B628FEA, Traes_5AL_0870D5479, Traes_5DS_52F4A7A4E, TRAES3BF037200020CFD_g, Traes_2AL_57C3C7FAC, Traes_4DS_BABF96DAF, Traes_1BL_B4C3711E5,
Traes_3DL_DBDDA145D, Traes_2BS_95DDA9F54, Traes_2BL_939853C70, Traes_7DS_201B0FA05, Traes_1AS_3CB5752AA, Traes_2BL_271AB5F84, Traes_2DS_90621ECF4, Traes_5DL_757026D45, TRAES3BF155100020CFD_g, EPlTAEG00000001509, Traes_2AL_104945FD6, TRAES3BF033900010CFD_g, Traes_5DL_2919A4EC9, Traes_3DL_7D692A7FF, Traes_6DL_C8198CD4A, Traes_5AL_9034AB386, Traes_6DL_A578F1B4E, Traes_4DS_5682875B0, Traes_4DL_0EAC388F6, Traes_2DS_DC6CAE528, TRAES3BF024700240CFD_g, Traes_2DL_A896F63CE, Traes_5BL_0CD2D0CDB, EPlTAEG00000004279, TRAES3BF083400010CFD_g,
Traes_2DL_384A4958A, TRAES3BF081300010CFD_g, Traes_4AS_F8DB6475B, Traes_1DS_205D3AC8B, Traes_5DL_5F0417763, Traes_3DL_3DB9F1EC5, Traes_5AL_05D58A0C4, Traes_1AS_567C0606D1, Traes_5BS_D8F4C91E8, Traes_3B_2A27464E2, Traes_7AS_CE2838D3F, Traes_4BS_35F41D059, Traes_2BL_B7DDDCABF, TRAES3BF108700110CFD_g, Traes_6DS_93F72DE87, TRAES3BF001400010CFD_g, Traes_4DL_7B7B7B0A8, TRAES3BF053500010CFD_g, Traes_7AL_75D3EAE8C, Traes_2AS_1F9C19808, EPlTAEG00000000517, Traes_2BL_DCE46A22E, Traes_7AL_A4251792E, Traes_2DL_6AE4FF19F, Traes_7DL_83F65B888,
Traes_2AL_53638A8D3, Traes_2AL_F04375CEE, Traes_5BS_65075BADD, TRAES3BF077200010CFD_g, Traes_2AL_6C9F7929D, Traes_4DS_48C2D09A7, Traes_5BL_18D3F8F38, Traes_5BL_65826E1A1, TRAES3BF055400010CFD_g, Traes_2DL_1AA53E6B0, TRAES3BF087300010CFD_g, Traes_3AL_8EF777719, Traes_2BL_849B76137, TRAES3BF116200190CFD_g, Traes_1DL_5CA5E7E0F, Traes_2DS_0CA4C0B21, Traes_1AL_C28C57B76, Traes_3AL_838AB2D97, Traes_3DL_663081CEA, Traes_2DL_9D2F0EFB8, Traes_4DL_CECD2DD03, TRAES3BF000600030CFD_g, Traes_2DL_1AE2A05E8, Traes_2AS_3F51A46B8, TRAES3BF134600010CFD_g,
Traes_2AL_5D1EF96F1, Traes_5DS_68DBDBC16, Traes_5BL_44E9CA5DC, TRAES3BF021600190CFD_g, TRAES3BF035200120CFD_g, Traes_6AS_B0C8CD0E5, Traes_1BL_92E794281, Traes_5DL_184D505A7, Traes_5DL_0927957E4, EPlTAEG00000008074, Traes_5DL_BFBF8064F, Traes_2DS_DB291EB16, Traes_4DL_0F8654495, TRAES3BF061600070CFD_g, Traes_2DS_094068BB0, Traes_6AL_288540CF3, TRAES3BF077700040CFD_g, Traes_6AS_69A0BEB68, Traes_2BL_0895B944F, Traes_2AL_3D221F120, Traes_2DL_B5C2B9AA4, Traes_5DL_E77CBBCA8, Traes_3DL_605262317, Traes_2DL_7BD6D9C1D, Traes_3AS_42F11BA8C
